Organism: Dietzia timorensis. Proteins placed by automatic annotation (unreviewed entries).

Member: D-alanine--D-alanine ligase (EC 6.3.2.4). Genes: ddl (BJL86_1919, A0A173LPY8)
  2 D-alanine + ATP = D-alanyl-D-alanine + ADP + phosphate + H(+) [RHEA:11224]
Member: UDP-N-acetylmuramate dehydrogenase (EC 1.3.1.98). Genes: murB (BJL86_2720, A0A173LRE1)
  UDP-N-acetyl-alpha-D-muramate + NADP(+) = UDP-N-acetyl-3-O-(1-carboxyvinyl)-alpha-D-glucosamine + NADPH + H(+) [RHEA:12248]
Member: glutamate racemase (EC 5.1.1.3). Genes: murI (BJL86_1124, A0A173LI16)
  L-glutamate = D-glutamate [RHEA:12813]
Member: UDP-N-acetylmuramoyl-L-alanine--D-glutamate ligase (EC 6.3.2.9). Genes: murD (BJL86_1380, A0A173LN70)
  UDP-N-acetyl-alpha-D-muramoyl-L-alanine + D-glutamate + ATP = UDP-N-acetyl-alpha-D-muramoyl-L-alanyl-D-glutamate + ADP + phosphate + H(+) [RHEA:16429]
Member: UDP-N-acetylglucosamine 1-carboxyvinyltransferase (EC 2.5.1.7). Genes: murA (BJL86_0811, A0A173LJA4)
  phosphoenolpyruvate + UDP-N-acetyl-alpha-D-glucosamine = UDP-N-acetyl-3-O-(1-carboxyvinyl)-alpha-D-glucosamine + phosphate [RHEA:18681]
Member: UDP-N-acetylmuramate--L-alanine ligase (EC 6.3.2.8). Genes: murC (BJL86_1383, A0A173LIR4)
  UDP-N-acetyl-alpha-D-muramate + L-alanine + ATP = UDP-N-acetyl-alpha-D-muramoyl-L-alanine + ADP + phosphate + H(+) [RHEA:23372]
Member: UDP-N-acetylmuramoyl-L-alanyl-D-glutamate--2,6-diaminopimelate ligase (EC 6.3.2.13). Genes: murE (BJL86_1377, A0A173LK95)
  UDP-N-acetyl-alpha-D-muramoyl-L-alanyl-D-glutamate + meso-2,6-diaminopimelate + ATP = UDP-N-acetyl-alpha-D-muramoyl-L-alanyl-gamma-D-glutamyl-meso-2,6-diaminopimelate + ADP + phosphate + H(+) [RHEA:23676]
Member: peptidoglycan glycosyltransferase (EC 2.4.99.28). Genes: BJL86_1381 (A0A173LJU2)
  [GlcNAc-(1->4)-Mur2Ac(oyl-L-Ala-gamma-D-Glu-L-Lys-D-Ala-D-Ala)](n)-di-trans,octa-cis-undecaprenyl diphosphate + beta-D-GlcNAc-(1->4)-Mur2Ac(oyl-L-Ala-gamma-D-Glu-L-Lys-D-Ala-D-Ala)-di-trans,octa-cis-undecaprenyl diphosphate = [GlcNAc-(1->4)-Mur2Ac(oyl-L-Ala-gamma-D-Glu-L-Lys-D-Ala-D-Ala)](n+1)-di-trans,octa-cis-undecaprenyl diphosphate + di-trans,octa-cis-undecaprenyl diphosphate + H(+) [RHEA:23708]
Member: UDP-N-acetylmuramoyl-tripeptide--D-alanyl-D-alanine ligase (EC 6.3.2.10). Genes: murF (BJL86_1378, A0A173LNM1)
  D-alanyl-D-alanine + UDP-N-acetyl-alpha-D-muramoyl-L-alanyl-gamma-D-glutamyl-meso-2,6-diaminopimelate + ATP = UDP-N-acetyl-alpha-D-muramoyl-L-alanyl-gamma-D-glutamyl-meso-2,6-diaminopimeloyl-D-alanyl-D-alanine + ADP + phosphate + H(+) [RHEA:28374]
Member: phospho-N-acetylmuramoyl-pentapeptide-transferase (EC 2.7.8.13). Genes: mraY (BJL86_1379, A0A173LL13)
  UDP-N-acetyl-alpha-D-muramoyl-L-alanyl-gamma-D-glutamyl-meso-2,6-diaminopimeloyl-D-alanyl-D-alanine + di-trans,octa-cis-undecaprenyl phosphate = di-trans,octa-cis-undecaprenyl diphospho-N-acetyl-alpha-D-muramoyl-L-alanyl-D-glutamyl-meso-2,6-diaminopimeloyl-D-alanyl-D-alanine + UMP [RHEA:28386]
Member: undecaprenyldiphospho-muramoylpentapeptide beta-N-acetylglucosaminyltransferase (EC 2.4.1.227). Genes: murG (BJL86_1382, A0A173LKM3)
  di-trans,octa-cis-undecaprenyl diphospho-N-acetyl-alpha-D-muramoyl-L-alanyl-D-glutamyl-meso-2,6-diaminopimeloyl-D-alanyl-D-alanine + UDP-N-acetyl-alpha-D-glucosamine = di-trans,octa-cis-undecaprenyl diphospho-[N-acetyl-alpha-D-glucosaminyl-(1->4)]-N-acetyl-alpha-D-muramoyl-L-alanyl-D-glutamyl-meso-2,6-diaminopimeloyl-D-alanyl-D-alanine + UDP + H(+) [RHEA:31227]
Member: lipid II isoglutaminyl synthase (glutamine-hydrolyzing) (EC 6.3.5.13); glutaminase (EC 3.5.1.2). Genes: gatD (BJL86_0484, A0A173LHP1)
  beta-D-GlcNAc-(1->4)-Mur2Ac(oyl-L-Ala-gamma-D-Glu-L-Lys-D-Ala-D-Ala)-di-trans,octa-cis-undecaprenyl diphosphate + L-glutamine + ATP + H2O = beta-D-GlcNAc-(1->4)-Mur2Ac(oyl-L-Ala-D-isoglutaminyl-L-Lys-D-Ala-D-Ala)-di-trans,octa-cis-undecaprenyl diphosphate + L-glutamate + ADP + phosphate + H(+) [RHEA:57928]
  L-glutamine + H2O = L-glutamate + NH4(+) [RHEA:15889]
Member: lipid II isoglutaminyl synthase (glutamine-hydrolyzing) (EC 6.3.5.13). Genes: murT (BJL86_0485, A0A173LL14)
  beta-D-GlcNAc-(1->4)-Mur2Ac(oyl-L-Ala-gamma-D-Glu-L-Lys-D-Ala-D-Ala)-di-trans,octa-cis-undecaprenyl diphosphate + L-glutamine + ATP + H2O = beta-D-GlcNAc-(1->4)-Mur2Ac(oyl-L-Ala-D-isoglutaminyl-L-Lys-D-Ala-D-Ala)-di-trans,octa-cis-undecaprenyl diphosphate + L-glutamate + ADP + phosphate + H(+) [RHEA:57928]
  beta-D-GlcNAc-(1->4)-Mur2Ac(oyl-L-Ala-gamma-D-Glu-L-Lys-D-Ala-D-Ala)-di-trans,octa-cis-undecaprenyl diphosphate + ATP = beta-D-GlcNAc-(1->4)-Mur2Ac(oyl-L-Ala-gamma-D-O-P-Glu-L-Lys-D-Ala-D-Ala)-di-trans,octa-cis-undecaprenyl diphosphate + ADP [RHEA:59488]
  beta-D-GlcNAc-(1->4)-Mur2Ac(oyl-L-Ala-gamma-D-O-P-Glu-L-Lys-D-Ala-D-Ala)-di-trans,octa-cis-undecaprenyl diphosphate + NH4(+) = beta-D-GlcNAc-(1->4)-Mur2Ac(oyl-L-Ala-D-isoglutaminyl-L-Lys-D-Ala-D-Ala)-di-trans,octa-cis-undecaprenyl diphosphate + phosphate + H(+) [RHEA:57932]
Other members. Genes: BJL86_3034 (A0A173LPF9), BJL86_3035 (A0A173LQ24), BJL86_3121 (A0A173LRN3)

Pathway: peptidoglycan biosynthesis (cell wall biogenesis) in Dietzia timorensis.
